Worm-GEM: Cholesterol biosynthesis 3 (Kandustch-Russell pathway)
Organism: Caenorhabditis elegans
10 reactions and 4 genes.

reaction | equation | compartment | EC | gene rule | PMID
lanosterol delta24-reductase | H+ + lanosterol + NADPH => 24,25-dihydrolanosterol + NADP+ | cytosol | 1.3.1.72 | dhcr-24 | -
Delta(14)-sterol reductase (4,4-dimethyl-5alpha-cholesta-8,14-dien-3-beta-ol) | H+ + NADPH + 4,4-dimethyl-5alpha-cholesta-8,14-dien-3beta-ol => 4,4-dimethyl-5alpha-cholesta-8-en-3-beta-ol + NADP+ | cytosol | 1.3.1.70 | dhcr-7 | 11111101
4alpha-methylsterol monooxygenase (4,4-dimethyl-5alpha-cholesta-8-en-3-beta-ol) | 4,4-dimethyl-5alpha-cholesta-8-en-3-beta-ol + H+ + NADPH + O2 => 4alpha-hydroxymethyl-4beta-methyl-5alpha-cholesta-8-en-3beta-ol + H2O + NADP+ | cytosol | 1.14.18.9 | F49E12.10 | -
4alpha-methylsterol monooxygenase | 4alpha-hydroxymethyl-4beta-methyl-5alpha-cholesta-8-en-3beta-ol + H+ + NADPH + O2 => 4alpha-formyl-4beta-methyl-5alpha-cholesta-8-en-3beta-ol + 2 H2O + NADP+ | cytosol | 1.14.18.9 | F49E12.10 | -
4alpha-methylsterol monooxygenase | 4alpha-formyl-4beta-methyl-5alpha-cholesta-8-en-3beta-ol + H+ + NADPH + O2 => 4alpha-carboxy-4beta-methyl-5alpha-cholesta-8-en-3beta-ol + H2O + NADP+ | cytosol | 1.14.18.9 | F49E12.10 | -
NAD(P) dependent steroid dehydrogenase-like | 4alpha-carboxy-4beta-methyl-5alpha-cholesta-8-en-3beta-ol + NADP+ => 4alpha-methyl-5alpha-cholesta-8-en-3-one + CO2 + H+ + NADPH | cytosol | 1.1.1.170 | hsd-1 | -
4alpha-methylsterol monooxygenase (4alpha-methyl-cholesta-8-enol) | 4alpha-methyl-cholesta-8-enol + H+ + NADPH + O2 => 4alpha-hydroxymethyl-5alpha-cholesta-8-en-3beta-ol + H2O + NADP+ | cytosol | 1.14.18.9 | F49E12.10 | -
4alpha-methylsterol monooxygenase | 4alpha-hydroxymethyl-5alpha-cholesta-8-en-3beta-ol + H+ + NADPH + O2 => 4alpha-formyl-5alpha-cholesta-8-en-3beta-ol + 2 H2O + NADP+ | cytosol | 1.14.18.9 | F49E12.10 | -
4alpha-methylsterol monooxygenase (4alpha-formyl-5alpha-cholesta-8-en-3beta-ol) | 4alpha-formyl-5alpha-cholesta-8-en-3beta-ol + H+ + NADPH + O2 => 4alpha-carboxy-5alpha-cholesta-8-en-3beta-ol + H2O + NADP+ | cytosol | 1.14.18.9 | F49E12.10 | -
NAD(P) dependent steroid dehydrogenase-like | 4alpha-carboxy-5alpha-cholesta-8-en-3beta-ol + NADP+ => 5alpha-cholesta-8-en-3-one + CO2 + H+ + NADPH | cytosol | 1.1.1.170 | hsd-1 | -

Genes: dhcr-24, dhcr-7, F49E12.10, hsd-1